Molybdopterin biosynthesis in Glaciibacter psychrotolerans

Class: Cofactor biosynthesis. Proteins placed by automatic annotation (unreviewed entries).

Member: molybdopterin molybdotransferase (EC 2.10.1.1). Genes: HNR05_003174 (A0A7Z0J7V8)
  adenylyl-molybdopterin + molybdate = Mo-molybdopterin + AMP + H(+) [RHEA:35047]
Member: GTP 3',8-cyclase (EC 4.1.99.22). Genes: moaA (HNR05_003167, A0A7Z0EH16)
  GTP + AH2 + S-adenosyl-L-methionine = (8S)-3',8-cyclo-7,8-dihydroguanosine 5'-triphosphate + 5'-deoxyadenosine + L-methionine + A + H(+) [RHEA:49576]
Member: cyclic pyranopterin monophosphate synthase (EC 4.6.1.17). Genes: moaC (HNR05_003173, A0A7Z0J798)
  (8S)-3',8-cyclo-7,8-dihydroguanosine 5'-triphosphate = cyclic pyranopterin phosphate + diphosphate [RHEA:49580]
Other members. Genes: HNR05_003170 (A0A7Z0J7Z3)
